Organism: Marinobacter antarcticus. Proteins placed by automatic annotation (unreviewed entries).

Member: glutathione gamma-glutamate hydrolase (EC 3.4.19.13); gamma-glutamyltransferase (EC 2.3.2.2). Genes: SAMN05216369_2414 (A0A1M6TU60)
  glutathione + H2O = L-cysteinylglycine + L-glutamate [RHEA:28807]
  an N-terminal (5-L-glutamyl)-[peptide] + an alpha-amino acid = 5-L-glutamyl amino acid + an N-terminal L-alpha-aminoacyl-[peptide] [RHEA:23904]
  an S-substituted glutathione + H2O = an S-substituted L-cysteinylglycine + L-glutamate [RHEA:59468]

Pathway: glutathione metabolism (sulfur metabolism) in Marinobacter antarcticus.
